Sulfur relay system - Thermocrinis albus
KEGG pathway tal04122
Organism: Thermocrinis albus (Prokaryotes > Bacteria > Aquificota > Thermocrinis)
Derived from the reference map by orthology, which does not show that the pathway is active here.
Class: Genetic Information Processing > Folding, sorting and degradation

[Interactions and regulation (reference wiring, genes placed by orthology)]
  Thal_0259 [iscS]/Thal_0419 [iscS] activates Thal_1351 [tusA].
  Thal_0422 [moaD]/Thal_1260 [moaD]/Thal_1379 [moaD] binds Thal_1116 [moeB].
  Thal_0422 [moaD]/Thal_1260 [moaD]/Thal_1379 [moaD] activates Thal_0406 [MOCS2B].
  Thal_0259 [iscS]/Thal_0419 [iscS] activates Thal_1116 [moeB].

[Genes]
  Thal_0259: Cysteine desulfurase [K04487; EC 2.8.1.7]
  Thal_0419: aminotransferase class V [K04487; EC 2.8.1.7]
  Thal_1351: SirA family protein [K04085; EC 2.8.1.-]
  Thal_0979: tRNA methyl transferase-like protein [K00566; EC 2.8.1.13]
  Thal_1495: tRNA(5-methylaminomethyl-2-thiouridylate)-methyl transferase [K00566; EC 2.8.1.13]
  Thal_0406: molybdopterin biosynthesis MoaE protein [K03635; EC 2.8.1.12]
  Thal_0407: molybdenum cofactor biosynthesis protein A [K03639; EC 4.1.99.22]
  Thal_0422: hypothetical protein [K03636]
  Thal_1260: thiamineS protein [K03636]
  Thal_1379: MoaD family protein [K03636]
  Thal_1116: UBA/THIF-type NAD/FAD binding protein [K21029; EC 2.7.7.80]
  Thal_0066: molybdenum cofactor biosynthesis protein C [K03637; EC 4.6.1.17]
  Thal_0344: molybdenum cofactor synthesis domain protein [K03831; EC 2.7.7.75]
  Thal_0436: thiamineS protein [K03154]
  Thal_1283: thiamine biosynthesis protein ThiS [K03154]
